Organism: Mus musculus
Source: TargetScanHuman 8.0
Method: default predictions from seed matches in 3' UTRs; a lower score predicts stronger repression; sites lie in this species' sequence aligned to the human 3' UTR, and genes are matched by the human symbol

Cumulative weighted context++ score -0.4 or lower (26):
- Anp32a (acidic nuclear phosphoprotein 32 family member A)
- Arhgef11 (Rho guanine nucleotide exchange factor 11)
- Baalc (brain and acute leukemia, cytoplasmic)
- Boll (boule homolog, RNA binding protein)
- Bri3 (brain protein I3)
- Calu (calumenin)
- Cnih1 (cornichon family AMPA receptor auxiliary protein 1)
- Dusp9 (dual specificity phosphatase 9)
- Ep300 (E1A binding protein p300)
- Fam167a (family with sequence similarity 167, member A)
- Fkbp2 (FK506 binding protein 2)
- Gdf5 (growth differentiation factor 5)
- H2az1 (H2A.Z variant histone 1)
- Hmga2 (high mobility group AT-hook 2)
- Kcna6 (potassium voltage-gated channel, shaker-related, subfamily, member 6)
- Lcmt2 (leucine carboxyl methyltransferase 2)
- Nrep (neuronal regeneration related protein)
- Paip2 (polyadenylate-binding protein-interacting protein 2)
- POC1B-GALNT4
- Rgs7bp (regulator of G-protein signalling 7 binding protein)
- Slc6a1 (solute carrier family 6 (neurotransmitter transporter, GABA), member 1)
- Socs2 (suppressor of cytokine signaling 2)
- Sox5 (SRY (sex determining region Y)-box 5)
- Tjap1 (tight junction associated protein 1)
- Wt1 (WT1 transcription factor)
- Zfp474 (zinc finger protein 474)

Score from -0.4 to -0.2 (103):
Adcy3, Akirin1, Arx, Bnip2, Brca1, Brwd1, Btg2, C8orf44-SGK3, C9orf9, Caap1, Casd1, Cbll1, Cc2d1b, Ccdc71l, Cdc40, Cfl2, Chst11, Csde1, Ctdspl2, Dazap2, Dnaja2, Dpysl3, Dyrk2, Eif4a2, Eloc,
Fam91a1, Foxa1, Foxn3, Glcci1, Glis3, Gmfb, Golga4, Gtf2h1, H3f3b, Hip1r, Hnrnpu, Hspa12b, Isl1, Kcnj12, Kcnj13, Kcnk2, Kdm5a, Kdm5b, KIAA1211L, Klf7, Klhl11, Lemd3, Lin28b, Lsm11, Maf,
Map3k3, Med9, Mef2a, Mepce, Mia3, Mideas, Mllt6, MSANTD3-TMEFF1, Nacc2, Ncald, Ndrg4, Nfya, Nova1, Nr4a2, Otud7b, Pcdh10, Pea15a, Pnn, Poc1b, Ppm1g, Psma2, Ptbp2, Qtman, Rap2b, Rasa1,
Rb1, Rnf24, Rtf1, Sall1, Scn1a, Sema4g, Sephs1, Sgk3, Slc30a6, Slc6a3, Sltm, Smad2, Snx11, Snx29, Sox4, Sppl3, Spred1, Sptssa, Srsf10, Tcf7l1, Tmeff1, Tsnax, Tspan18, Tut4, Zbtb18,
Zfc3h1, Zfyve1, Zswim6

Score weaker than -0.2, or not scored (237):
Actr3, Acvr2b, Adamts5, Adcyap1, Aebp2, Ago1, Ago2, Ago3, Ahsa2, Amd1, Arf3, Arfgef2, Arhgap32, Arhgef9, Arid1a, Arid1b, Arid2, Arih1, Asxl2, Atxn1, Atxn7, Azin1, B3gat2, Bbx, Bicd1,
Bicral, Bmp2, Bmp3, Bmpr1a, Bnc2, Bsn, Btaf1, Btbd7, C19orf47, Cacng2, Caprin1, Cbfa2t2, Ccdc171, Ccr10, Cdk19, Celf2, Celsr3, Cemip2, Chd1, Chd8, Cited2, Clmn, Clock, COLCA1, Colq,
Cpsf6, Creb5, Crk, Crtc1, CTC-360G5.1, Daam1, Dab1, Dach1, Dcaf8, Dcc, Dcun1d3, Desi2, Dnmt3a, Dock4, Dynll2, Edil3, Eif5a2, Elfn2, Enpep, Etnk1, Fat2, Fbxl20, Fbxo21, Fbxw7, Fem1c,
Fgd4, Fitm2, Foxo3, Foxp2, Frmpd4, Fubp3, Fxr1, Galnt13, Gigyf1, Gmpr, Gna12, Gnb1l, Gpd2, Gpr137c, Gpr37l1, Gsk3b, Hao1, Hapln1, Hbegf, Hic2, Hivep1, Hmgxb4, Hnrnpr, Hsbp1, Itch,
Itga9, Kat7, Kcmf1, Kcnj6, Kcnn3, Kdm7a, KIAA1211, Kif2a, Klf8, Large1, Lmln, Lzts3, Mapk1, Mapt, Mcidas, Mecom, Mecp2, Med28, Meis1, Mex3a, Mmp16, Msh6, Mtf1, Mycbp2, Myrf,
Nemp2, Nfat5, Nfib, Nlk, Nmnat2, Nol7, Nrg2, Ntng1, Olfm1, Onecut3, Osbpl8, Pakap, Pam, Pan3, Pank4, Pax7, Pcgf3, Pde7a, Pde7b, Pik3ip1, POM121C, Ppfibp1, Ppp2r5c, Prdm6, Prickle2,
Prkd1, Proser2, Prpf38b, Prr14l, Prrt2, Psmd12, Ptch1, Pten, Pxn, Qki, Rab15, Rab6b, Rad54l2, Rbfox1, Rdx, Rfx3, Riox2, Rnd3, Rnf152, Rorb, Rragc, Rsu1, Runx1t1, Rybp, Samd12,
Sap30l, Satb2, Scn2a, Scn3a, Sdc2, Sec16a, Sec24a, Sec62, Sema6a, Sesn3, Setd5, Shh, Six4, Skap2, Slc12a6, Slc8a1, Smarca5, Snx18, Sos1, Sox11, Sox6, Spry1, Srebf1, Srgap3, Srsf1,
Stx16, Sv2a, Tada2b, Taf4, Taf4b, Tbc1d30, Tcf21, Tcf7l2, Tead1, Tfdp1, Timm9, Tln2, Tmed5, Tmed7, Tmem178b, Tmem215, Trib2, Tti1, Tusc1, Ube2d2a, Unkl, Usp15, Usp9x, Vapa, Vmp1,
Vti1a, Wdfy2, Yipf6, Ywhag, Zbtb20, Zbtb34, Zeb2, Zfp207, Zfp516, ZNF292, ZNF395, ZNF644

microRNA family: miR-132-3p/212-3p (seed AACAGUC)
Members: mmu-miR-132-3p UAACAGUCUACAGCCAUGGUCG; mmu-miR-212-3p UAACAGUCUCCAGUCACGGCCA
